Limonene and pinene degradation - Paraburkholderia xenovorans LB400
KEGG pathway bxb00903
Organism: Paraburkholderia xenovorans LB400 (Prokaryotes > Bacteria > Betaproteobacteria > Paraburkholderia)
Projected from a reference pathway through KEGG orthologs, so not all of it need apply to this organism.
Class: Metabolism > Metabolism of terpenoids and polyketides

## Reactions
- (3S,6R)-6-Isopropenyl-3-methyl-2-oxo-oxepanone => (5R)-6-Hydroxy-5-isopropenyl-2-methylhexanoate. (3S,6R)-6-Isopropenyl-3-methyl-2-oxo-oxepanone + H2O <=> (5R)-6-Hydroxy-5-isopropenyl-2-methylhexanoate (R06391, EC 3.1.1.83). Catalysed by epsilon-lactone hydrolase: DR64_8754, DR64_1740.
- (4R,7R)-4-Isopropenyl-7-methyl-2-oxo-oxepanone => (3R)-6-Hydroxy-3-isopropenyl-heptanoate. (4R,7R)-4-Isopropenyl-7-methyl-2-oxo-oxepanone + H2O <=> (3R)-6-Hydroxy-3-isopropenyl-heptanoate (R06390, EC 3.1.1.83). Catalysed by epsilon-lactone hydrolase: DR64_8754, DR64_1740.
- Perillyl aldehyde => Perillic acid. Perillyl aldehyde + H2O + NAD+ <=> Perillic acid + NADH + H+ (R06366, EC 1.2.1.3). Catalysed by aldehyde dehydrogenase (NAD+): DR64_6296, DR64_4591, DR64_1101, DR64_1296, DR64_6799, DR64_6705, DR64_5051, DR64_8539, DR64_7727, DR64_4103, DR64_4478.
- (3S,6S)-6-Isopropenyl-3-methyl-2-oxo-oxepanone => (5S)-6-Hydroxy-5-isopropenyl-2-methylhexanoate. (3S,6S)-6-Isopropenyl-3-methyl-2-oxo-oxepanone + H2O <=> (5S)-6-Hydroxy-5-isopropenyl-2-methylhexanoate (R06393, EC 3.1.1.83). Catalysed by epsilon-lactone hydrolase: DR64_8754, DR64_1740.
- (4S,7R)-4-Isopropenyl-7-methyl-2-oxo-oxepanone => (3S)-6-Hydroxy-3-isopropenyl-heptanoate. (4S,7R)-4-Isopropenyl-7-methyl-2-oxo-oxepanone + H2O <=> (3S)-6-Hydroxy-3-isopropenyl-heptanoate (R06392, EC 3.1.1.83). Catalysed by epsilon-lactone hydrolase: DR64_8754, DR64_1740.

## Compounds on the reference map, across all species
(S)-Limonene; (-)-trans-Carveol; (-)-Carvone; (-)-Perillyl alcohol; Perillyl aldehyde; (R)-Limonene; Limonene-1,2-epoxide; Limonene-1,2-diol; (+)-(S)-Carvone; (4R,6R)-cis-Carveol; (1R,2R,4R)-Dihydrocarveol; (1R,2S,4R)-Neo-dihydrocarveol; (1R,4R)-Dihydrocarvone; (1S,2S,4R)-Iso-dihydrocarveol; (1S,2R,4R)-Neoiso-dihydrocarveol; (1S,4R)-Iso-dihydrocarvone; (4R,7R)-4-Isopropenyl-7-methyl-2-oxo-oxepanone; (3S,6R)-6-Isopropenyl-3-methyl-2-oxo-oxepanone; (3R)-6-Hydroxy-3-isopropenyl-heptanoate; (3R)-3-Isopropenyl-6-oxoheptanoate; (5R)-6-Hydroxy-5-isopropenyl-2-methylhexanoate; (3R)-3-Isopropenyl-6-oxoheptanoyl-CoA; (4S,6S)-cis-Carveol; (+)-trans-Carveol; (1R,2S,4S)-Neoiso-dihydrocarveol; (1R,2R,4S)-Iso-dihydrocarveol; (1R,4S)-Iso-dihydrocarvone; (1S,2S,4S)-Dihydrocarveol; (4S,7R)-4-Isopropenyl-7-methyl-2-oxo-oxepanone; (1S,4S)-Dihydrocarvone; (1S,2R,4S)-Neo-dihydrocarveol; (3S)-6-Hydroxy-3-isopropenyl-heptanoate; (3S,6S)-6-Isopropenyl-3-methyl-2-oxo-oxepanone; (3S)-3-Isopropenyl-6-oxoheptanoate; (5S)-6-Hydroxy-5-isopropenyl-2-methylhexanoate; (3S)-3-Isopropenyl-6-oxoheptanoyl-CoA; Perillic acid; Perillyl-CoA; 2-Hydroxy-4-isopropenylcyclohexane-1-carboxyl-CoA; 4-Isopropenyl-2-oxy-cyclohexanecarboxyl-CoA; 3-Isopropenylpimelyl-CoA; (1S,4R)-1-Hydroxy-2-oxolimonene; (4R)-7-Hydroxy-4-isopropenyl-7-methyl-2-oxo-oxepanone; (4S)-Limonene-1,2-epoxide; (1R,2R,4S)-Limonene-1,2-diol; (1R,4S)-1-Hydroxy-2-oxolimonene; (4S)-7-Hydroxy-4-isopropenyl-7-methyl-2-oxo-oxepanone
